Target: Slco1b2
Organism: Rattus norvegicus (translated from human by orthology)
Identifier: Q9QZX8
Protein name: Solute carrier organic anion transporter family member 1B2

Regulation collected from pathway and interaction resources:
Lyn (Tyrosine-protein kinase Lyn) acts on Slco1b2 [PhosphoSite; PMID 33664059]
Nr1h4 induces transcription of Slco1b2 [ExTRI, GEREDB, NTNU.Curated, TRRUST, DoRothEA confidence D; PMID 12055601, 16741617, 20827719]
A6K7B1 induces transcription of Slco1b2 [ExTRI, GEREDB, NTNU.Curated, SIGNOR, TRRUST, DoRothEA confidence D; PMID 14739090, 16741617]
A6HJ62 induces transcription of Slco1b2 [ExTRI, NTNU.Curated, SIGNOR; PMID 15840840]
Rara induces transcription of Slco1b2 [ExTRI, NTNU.Curated, SIGNOR; PMID 15322262]
Phosphorylation at Tyr645 by Lyn [PhosphoSite]
Binding partners, no direction known: Nr0b2 [KEGG]